A KEGG organism pathway
Organism: Mycetocola spongiae (Prokaryotes > Bacteria > Actinomycetota > Mycetocola)
Derived from the reference map by orthology, which does not show that the pathway is active here.

## Reactions
  L-Tyrosine => L-Tyrosyl-tRNA(Tyr). ATP + L-Tyrosine + tRNA(Tyr) <=> AMP + Diphosphate + L-Tyrosyl-tRNA(Tyr) (R02918, EC 6.1.1.1). Catalysed by tyrosyl-tRNA synthetase: tyrS (KXZ72_06120).
  L-Alanine => L-Alanyl-tRNA. ATP + L-Alanine + tRNA(Ala) <=> AMP + Diphosphate + L-Alanyl-tRNA (R03038, EC 6.1.1.7). Catalysed by alanyl-tRNA synthetase: alaS (KXZ72_02490).
  L-Arginine => L-Arginyl-tRNA(Arg). ATP + L-Arginine + tRNA(Arg) <=> AMP + Diphosphate + L-Arginyl-tRNA(Arg) (R03646, EC 6.1.1.19). Catalysed by arginyl-tRNA synthetase: argS (KXZ72_05745).
  L-Asparaginyl-tRNA(Asn) => L-Aspartyl-tRNA(Asn). L-Asparaginyl-tRNA(Asn) + L-Glutamate + Orthophosphate + ADP <=> L-Aspartyl-tRNA(Asn) + L-Glutamine + ATP + H2O (R04212, EC 6.3.5.6). Catalysed by aspartyl-tRNA(Asn)/glutamyl-tRNA(Gln) amidotransferase subunit A: gatA (KXZ72_00510), KXZ72_04945; aspartyl-tRNA(Asn)/glutamyl-tRNA(Gln) amidotransferase subunit B: gatB (KXZ72_00515); aspartyl-tRNA(Asn)/glutamyl-tRNA(Gln) amidotransferase subunit C: gatC (KXZ72_00505).
  L-Cysteine => L-Cysteinyl-tRNA(Cys). ATP + L-Cysteine + tRNA(Cys) <=> AMP + Diphosphate + L-Cysteinyl-tRNA(Cys) (R03650, EC 6.1.1.16). Catalysed by cysteinyl-tRNA synthetase: cysS (KXZ72_12580).
  Glutaminyl-tRNA => L-Glutamyl-tRNA(Gln). Glutaminyl-tRNA + L-Glutamate + Orthophosphate + ADP <=> L-Glutamyl-tRNA(Gln) + L-Glutamine + ATP + H2O (R03905, EC 6.3.5.7). Catalysed by aspartyl-tRNA(Asn)/glutamyl-tRNA(Gln) amidotransferase subunit A: gatA, KXZ72_04945; aspartyl-tRNA(Asn)/glutamyl-tRNA(Gln) amidotransferase subunit B: gatB; aspartyl-tRNA(Asn)/glutamyl-tRNA(Gln) amidotransferase subunit C: gatC.
  Glycine => Glycyl-tRNA(Gly). ATP + Glycine + tRNA(Gly) <=> AMP + Diphosphate + Glycyl-tRNA(Gly) (R03654, EC 6.1.1.14). Catalysed by glycyl-tRNA synthetase: KXZ72_09295.
  L-Histidine => L-Histidyl-tRNA(His). ATP + L-Histidine + tRNA(His) <=> AMP + Diphosphate + L-Histidyl-tRNA(His) (R03655, EC 6.1.1.21). Catalysed by histidyl-tRNA synthetase: hisS (KXZ72_13665).
  L-Isoleucine => L-Isoleucyl-tRNA(Ile). ATP + L-Isoleucine + tRNA(Ile) <=> AMP + Diphosphate + L-Isoleucyl-tRNA(Ile) (R03656, EC 6.1.1.5). Catalysed by isoleucyl-tRNA synthetase: ileS (KXZ72_01155).
  L-Leucine => L-Leucyl-tRNA. ATP + L-Leucine + tRNA(Leu) <=> AMP + Diphosphate + L-Leucyl-tRNA (R03657, EC 6.1.1.4). Catalysed by leucyl-tRNA synthetase: leuS (KXZ72_01565).
  L-Lysine => L-Lysyl-tRNA. ATP + L-Lysine + tRNA(Lys) <=> AMP + Diphosphate + L-Lysyl-tRNA (R03658, EC 6.1.1.6). Catalysed by lysyl-tRNA synthetase, class II: lysS (KXZ72_11150).
  L-Methionine => L-Methionyl-tRNA. ATP + L-Methionine + tRNA(Met) <=> AMP + Diphosphate + L-Methionyl-tRNA (R03659, EC 6.1.1.10). Catalysed by methionyl-tRNA synthetase: metG (KXZ72_13410).
  L-Methionyl-tRNA + 10-Formyltetrahydrofolate <=> Tetrahydrofolate + N-Formylmethionyl-tRNA (R03940, EC 2.1.2.9). Catalysed by methionyl-tRNA formyltransferase: fmt (KXZ72_02620).
  L-Phenylalanine => L-Phenylalanyl-tRNA(Phe). ATP + L-Phenylalanine + tRNA(Phe) <=> AMP + Diphosphate + L-Phenylalanyl-tRNA(Phe) (R03660, EC 6.1.1.20). Catalysed by phenylalanyl-tRNA synthetase alpha chain: pheS (KXZ72_04585); phenylalanyl-tRNA synthetase beta chain: pheT (KXZ72_04580).
  L-Proline => L-Prolyl-tRNA(Pro). ATP + L-Proline + tRNA(Pro) <=> AMP + Diphosphate + L-Prolyl-tRNA(Pro) (R03661, EC 6.1.1.15). Catalysed by prolyl-tRNA synthetase: KXZ72_05505.
  L-Serine => L-Seryl-tRNA(Ser). ATP + L-Serine + tRNA(Ser) <=> AMP + Diphosphate + L-Seryl-tRNA(Ser) (R03662, EC 6.1.1.11). Catalysed by seryl-tRNA synthetase: serS (KXZ72_08945).
  L-Threonine => L-Threonyl-tRNA(Thr). ATP + L-Threonine + tRNA(Thr) <=> AMP + Diphosphate + L-Threonyl-tRNA(Thr) (R03663, EC 6.1.1.3). Catalysed by threonyl-tRNA synthetase: thrS (KXZ72_02395).
  L-Tryptophan => L-Tryptophanyl-tRNA(Trp). ATP + L-Tryptophan + tRNA(Trp) <=> AMP + Diphosphate + L-Tryptophanyl-tRNA(Trp) (R03664, EC 6.1.1.2). Catalysed by tryptophanyl-tRNA synthetase: trpS (KXZ72_07125), trpS (KXZ72_10285).
  L-Valine => L-Valyl-tRNA(Val). ATP + L-Valine + tRNA(Val) <=> AMP + Diphosphate + L-Valyl-tRNA(Val) (R03665, EC 6.1.1.9). Catalysed by valyl-tRNA synthetase: valS (KXZ72_01095).
  L-Glutamate => L-Glutamyl-tRNA(Glu). tRNA(Glu) + L-Glutamate + ATP <=> L-Glutamyl-tRNA(Glu) + Diphosphate + AMP (R05578, EC 6.1.1.17). Catalysed by glutamyl-tRNA synthetase: gltX (KXZ72_14570).
  L-Serine => L-Seryl-tRNA(Sec). ATP + L-Serine + tRNA(Sec) <=> AMP + Diphosphate + L-Seryl-tRNA(Sec) (R08218, EC 6.1.1.11). Catalysed by seryl-tRNA synthetase: serS.
  L-Seryl-tRNA(Sec) => L-Selenocysteinyl-tRNA(Sec). L-Seryl-tRNA(Sec) + Selenophosphoric acid <=> L-Selenocysteinyl-tRNA(Sec) + Orthophosphate (R08219, EC 2.9.1.1). Catalysed by L-seryl-tRNA(Ser) seleniumtransferase: KXZ72_11910.

## Other genes on the map
  KXZ72_13050: tRNA-Ala [K14218]
  KXZ72_01245: tRNA-Ala [K14218]
  KXZ72_01435: tRNA-Ala [K14218]
  KXZ72_09605: tRNA-Ala [K14218]
  KXZ72_12755: tRNA-Arg [K14219]
  KXZ72_08765: tRNA-Arg [K14219]
  KXZ72_00880: tRNA-Arg [K14219]
  KXZ72_05755: tRNA-Arg [K14219]
  KXZ72_01760: tRNA-Asn [K14220]
  KXZ72_01765: tRNA-Asn [K14220]
  KXZ72_11065: tRNA-Asp [K14221]
  KXZ72_02330: tRNA-Cys [K14222]
  KXZ72_02380: tRNA-Cys [K14222]
  KXZ72_13480: tRNA-Gln [K14223]
  KXZ72_14580: tRNA-Gln [K14223]
  KXZ72_11070: tRNA-Glu [K14224]
  KXZ72_14605: tRNA-Glu [K14224]
  KXZ72_14610: tRNA-Glu [K14224]
  KXZ72_14615: tRNA-Glu [K14224]
  KXZ72_10080: tRNA-Gly [K14225]
  KXZ72_01035: tRNA-Gly [K14225]
  KXZ72_02325: tRNA-Gly [K14225]
  KXZ72_02375: tRNA-Gly [K14225]
  KXZ72_00855: tRNA-His [K14226]
  KXZ72_09610: tRNA-Ile [K14227]
  KXZ72_03040: tRNA-Leu [K14228]
  KXZ72_13690: tRNA-Leu [K14228]
  KXZ72_14365: tRNA-Leu [K14228]
  KXZ72_03485: tRNA-Leu [K14228]
  KXZ72_03035: tRNA-Leu [K14228]
  KXZ72_09525: tRNA-Leu [K14228]
  KXZ72_12485: tRNA-Lys [K14229]
  KXZ72_14425: tRNA-Lys [K14229]
  KXZ72_14430: tRNA-Lys [K14229]
  KXZ72_14470: tRNA-Lys [K14229]
  KXZ72_01860: tRNA-Ile [K14230]
  KXZ72_14250: tRNA-Met [K14230]
  KXZ72_14245: tRNA-Met [K14230]
  KXZ72_07860: tRNA-Met [K14230]
  KXZ72_11060: tRNA-Phe [K14231]
  KXZ72_04515: tRNA-Pro [K14232]
  KXZ72_07450: tRNA-Pro [K14232]
  KXZ72_01040: tRNA-Pro [K14232]
  KXZ72_08890: tRNA-Ser [K14233]
  KXZ72_08835: tRNA-Ser [K14233]
  KXZ72_07575: tRNA-Ser [K14233]
  KXZ72_11220: tRNA-Ser [K14233]
  KXZ72_07305: tRNA-Thr [K14234]
  KXZ72_12605: tRNA-Thr [K14234]
  KXZ72_07865: tRNA-Thr [K14234]
  KXZ72_10405: tRNA-Trp [K14235]
  KXZ72_07915: tRNA-Tyr [K14236]
  KXZ72_01915: tRNA-Val [K14237]
  KXZ72_01920: tRNA-Val [K14237]
  KXZ72_02335: tRNA-Val [K14237]
  KXZ72_02385: tRNA-Val [K14237]
  KXZ72_02320: tRNA-Val [K14237]

This pathway is Aminoacyl-tRNA biosynthesis - Mycetocola spongiae.
KEGG pathway mspo00970
Class: Genetic Information Processing > Translation
